MapMan bin: Photosynthesis > photophosphorylation > photosystem II > PS-II complex > reaction center complex > cytochrome b559 heterodimer > component alpha/PsbE
Species: Pisum sativum
Database: MapMan bin assignment (PLAZA 5.0)
Identifier: 1.1.1.2.1.5.1
Parent bin: Photosynthesis > photophosphorylation > photosystem II > PS-II complex > reaction center complex > cytochrome b559 heterodimer

Genes assigned to this bin (4):
Psat4g041040, Psat0s3080g0080, Psat0s2754g0080, Psat0s6989g0160
